Organism: Solanum lycopersicum
Source: MapMan bin assignment (PLAZA 5.0)

Subgroup 1 (1):
LOC101267346

Regulatory kinase (1):
- LOC101255037 (pyruvate, phosphate dikinase regulatory protein 1, chloroplastic)

MapMan bin: Carbohydrate metabolism > gluconeogenesis > pyruvate orthophosphate dikinase activity
Identifier: 3.10.2
Parent bin: Carbohydrate metabolism > gluconeogenesis
Child terms with annotated genes: Carbohydrate metabolism > gluconeogenesis > pyruvate orthophosphate dikinase activity > pyruvate orthophosphate dikinase (1); Carbohydrate metabolism > gluconeogenesis > pyruvate orthophosphate dikinase activity > regulatory pyruvate orthophosphate dikinase kinase (1)
